# Aminoacyl-tRNA biosynthesis - Nguyenibacter sp. L1
KEGG pathway ngu00970
Organism: Nguyenibacter sp. L1 (Prokaryotes > Bacteria > Alphaproteobacteria > Nguyenibacter)
Derived from the reference map by orthology, which does not show that the pathway is active here.
Class: Genetic Information Processing > Translation

Reactions:
- L-Tyrosine => L-Tyrosyl-tRNA(Tyr). ATP + L-Tyrosine + tRNA(Tyr) <=> AMP + Diphosphate + L-Tyrosyl-tRNA(Tyr) (R02918, EC 6.1.1.1). Catalysed by tyrosyl-tRNA synthetase: tyrS (QN315_02925).
- L-Alanine => L-Alanyl-tRNA. ATP + L-Alanine + tRNA(Ala) <=> AMP + Diphosphate + L-Alanyl-tRNA (R03038, EC 6.1.1.7). Catalysed by alanyl-tRNA synthetase: alaS (QN315_02010).
- L-Arginine => L-Arginyl-tRNA(Arg). ATP + L-Arginine + tRNA(Arg) <=> AMP + Diphosphate + L-Arginyl-tRNA(Arg) (R03646, EC 6.1.1.19). Catalysed by arginyl-tRNA synthetase: argS (QN315_02160).
- L-Asparaginyl-tRNA(Asn) => L-Aspartyl-tRNA(Asn). L-Asparaginyl-tRNA(Asn) + L-Glutamate + Orthophosphate + ADP <=> L-Aspartyl-tRNA(Asn) + L-Glutamine + ATP + H2O (R04212, EC 6.3.5.6). Catalysed by aspartyl-tRNA(Asn)/glutamyl-tRNA(Gln) amidotransferase subunit A: QN315_17860, gatA (QN315_18785), QN315_01130, QN315_04220, QN315_06915; aspartyl-tRNA(Asn)/glutamyl-tRNA(Gln) amidotransferase subunit B: gatB (QN315_18790); aspartyl-tRNA(Asn)/glutamyl-tRNA(Gln) amidotransferase subunit C: gatC (QN315_18780).
- L-Cysteine => L-Cysteinyl-tRNA(Cys). ATP + L-Cysteine + tRNA(Cys) <=> AMP + Diphosphate + L-Cysteinyl-tRNA(Cys) (R03650, EC 6.1.1.16). Catalysed by cysteinyl-tRNA synthetase: cysS (QN315_02070).
- Glutaminyl-tRNA => L-Glutamyl-tRNA(Gln). Glutaminyl-tRNA + L-Glutamate + Orthophosphate + ADP <=> L-Glutamyl-tRNA(Gln) + L-Glutamine + ATP + H2O (R03905, EC 6.3.5.7). Catalysed by aspartyl-tRNA(Asn)/glutamyl-tRNA(Gln) amidotransferase subunit A: QN315_17860, gatA, QN315_01130, QN315_04220, QN315_06915; aspartyl-tRNA(Asn)/glutamyl-tRNA(Gln) amidotransferase subunit B: gatB; aspartyl-tRNA(Asn)/glutamyl-tRNA(Gln) amidotransferase subunit C: gatC.
- Glycine => Glycyl-tRNA(Gly). ATP + Glycine + tRNA(Gly) <=> AMP + Diphosphate + Glycyl-tRNA(Gly) (R03654, EC 6.1.1.14). Catalysed by glycyl-tRNA synthetase alpha chain: QN315_02720; glycyl-tRNA synthetase beta chain: glyS (QN315_02725).
- L-Histidine => L-Histidyl-tRNA(His). ATP + L-Histidine + tRNA(His) <=> AMP + Diphosphate + L-Histidyl-tRNA(His) (R03655, EC 6.1.1.21). Catalysed by histidyl-tRNA synthetase: hisS (QN315_00840).
- L-Isoleucine => L-Isoleucyl-tRNA(Ile). ATP + L-Isoleucine + tRNA(Ile) <=> AMP + Diphosphate + L-Isoleucyl-tRNA(Ile) (R03656, EC 6.1.1.5). Catalysed by isoleucyl-tRNA synthetase: ileS (QN315_14660).
- L-Leucine => L-Leucyl-tRNA. ATP + L-Leucine + tRNA(Leu) <=> AMP + Diphosphate + L-Leucyl-tRNA (R03657, EC 6.1.1.4). Catalysed by leucyl-tRNA synthetase: leuS (QN315_03015).
- L-Lysine => L-Lysyl-tRNA. ATP + L-Lysine + tRNA(Lys) <=> AMP + Diphosphate + L-Lysyl-tRNA (R03658, EC 6.1.1.6). Catalysed by lysyl-tRNA synthetase, class I: QN315_01365.
- L-Methionine => L-Methionyl-tRNA. ATP + L-Methionine + tRNA(Met) <=> AMP + Diphosphate + L-Methionyl-tRNA (R03659, EC 6.1.1.10). Catalysed by methionyl-tRNA synthetase: metG (QN315_00155).
- L-Methionyl-tRNA + 10-Formyltetrahydrofolate <=> Tetrahydrofolate + N-Formylmethionyl-tRNA (R03940, EC 2.1.2.9). Catalysed by methionyl-tRNA formyltransferase: fmt (QN315_01680).
- L-Phenylalanine => L-Phenylalanyl-tRNA(Phe). ATP + L-Phenylalanine + tRNA(Phe) <=> AMP + Diphosphate + L-Phenylalanyl-tRNA(Phe) (R03660, EC 6.1.1.20). Catalysed by phenylalanyl-tRNA synthetase alpha chain: pheS (QN315_17050); phenylalanyl-tRNA synthetase beta chain: pheT (QN315_17055).
- L-Proline => L-Prolyl-tRNA(Pro). ATP + L-Proline + tRNA(Pro) <=> AMP + Diphosphate + L-Prolyl-tRNA(Pro) (R03661, EC 6.1.1.15). Catalysed by prolyl-tRNA synthetase: QN315_18675.
- L-Serine => L-Seryl-tRNA(Ser). ATP + L-Serine + tRNA(Ser) <=> AMP + Diphosphate + L-Seryl-tRNA(Ser) (R03662, EC 6.1.1.11). Catalysed by seryl-tRNA synthetase: serS (QN315_02130).
- L-Threonine => L-Threonyl-tRNA(Thr). ATP + L-Threonine + tRNA(Thr) <=> AMP + Diphosphate + L-Threonyl-tRNA(Thr) (R03663, EC 6.1.1.3). Catalysed by threonyl-tRNA synthetase: thrS (QN315_10020).
- L-Tryptophan => L-Tryptophanyl-tRNA(Trp). ATP + L-Tryptophan + tRNA(Trp) <=> AMP + Diphosphate + L-Tryptophanyl-tRNA(Trp) (R03664, EC 6.1.1.2). Catalysed by tryptophanyl-tRNA synthetase: trpS (QN315_00405).
- L-Valine => L-Valyl-tRNA(Val). ATP + L-Valine + tRNA(Val) <=> AMP + Diphosphate + L-Valyl-tRNA(Val) (R03665, EC 6.1.1.9). Catalysed by valyl-tRNA synthetase: QN315_19485.
- L-Aspartate => L-Aspartyl-tRNA(Asp). tRNA(Asp) + L-Aspartate + ATP <=> L-Aspartyl-tRNA(Asp) + Diphosphate + AMP (R05577, EC 6.1.1.12). Catalysed by aspartyl-tRNA synthetase: aspS (QN315_02195).
- L-Glutamate => L-Glutamyl-tRNA(Glu). tRNA(Glu) + L-Glutamate + ATP <=> L-Glutamyl-tRNA(Glu) + Diphosphate + AMP (R05578, EC 6.1.1.17). Catalysed by glutamyl-tRNA synthetase: gltX (QN315_02090), gltX (QN315_09835).
- L-Serine => L-Seryl-tRNA(Sec). ATP + L-Serine + tRNA(Sec) <=> AMP + Diphosphate + L-Seryl-tRNA(Sec) (R08218, EC 6.1.1.11). Catalysed by seryl-tRNA synthetase: serS.

Other genes on the map:
- QN315_06135: tRNA-Ala [K14218]
- QN315_06275: tRNA-Gln [K14223]
- QN315_00920: tRNA-Leu [K14228]
